Organism: Setaria italica
Source: MapMan bin assignment (PLAZA 5.0)

Genes assigned to this bin (1):
- Seita.9G204500

MapMan bin: Phytohormone action > abscisic acid > biosynthesis > neoxanthin biosynthesis cofactor (NXD1)
Identifier: 11.1.1.3
Parent bin: Phytohormone action > abscisic acid > biosynthesis
